Organism: Zostera marina
Source: MapMan bin assignment (PLAZA 5.0)

Component ELF3 (1):
Zosma04g08990

Component ELF4 (1):
Zosma01g42770

MapMan bin: Multi-process regulation > circadian clock system > evening element regulation > Evening Complex (EC)
Identifier: 27.1.6.3
Parent bin: Multi-process regulation > circadian clock system > evening element regulation
Child terms with annotated genes: Multi-process regulation > circadian clock system > evening element regulation > Evening Complex (EC) > component ELF3 (1); Multi-process regulation > circadian clock system > evening element regulation > Evening Complex (EC) > component ELF4 (1)
